Organism: Martinezella miluonensis. Proteins placed by automatic annotation (unreviewed entries).

Sub-pathway: lipid IV(A) from (3R)-3-hydroxytetradecanoyl-[acyl-carrier-protein] and UDP-N-acetyl-alpha-D-glucosamine
Step 1 of 6: acyl-[acyl-carrier-protein]--UDP-N-acetylglucosamine O-acyltransferase (EC 2.3.1.129). Genes: lpxA (GA0061102_1004270, A0A1C3UNF2)
  a (3R)-hydroxyacyl-[ACP] + UDP-N-acetyl-alpha-D-glucosamine = a UDP-3-O-[(3R)-3-hydroxyacyl]-N-acetyl-alpha-D-glucosamine + holo-[ACP] [RHEA:67812]
Step 2 of 6: UDP-3-O-acyl-N-acetylglucosamine deacetylase (EC 3.5.1.108). Genes: lpxC (GA0061102_103132, A0A1C3WJ11)
  a UDP-3-O-[(3R)-3-hydroxyacyl]-N-acetyl-alpha-D-glucosamine + H2O = a UDP-3-O-[(3R)-3-hydroxyacyl]-alpha-D-glucosamine + acetate [RHEA:67816]
Step 6 of 6: tetraacyldisaccharide 4'-kinase (EC 2.7.1.130). Genes: lpxK (GA0061102_101019, A0A1C3V8T8)
  a lipid A disaccharide + ATP = a lipid IVA + ADP + H(+) [RHEA:67840]

Pathway: lipid IV(A) biosynthesis (glycolipid biosynthesis) in Martinezella miluonensis.
